One subsystem of EMBL GEMs Rhizobacter gummiphilus NS21, a genome-scale metabolic model of Rhizobacter gummiphilus NS21: 11 reactions and 10 genes.
The model file names no subsystems; reactions are grouped by the subsystem or pathway that their identifiers have in BiGG, VMH, KEGG or MetaCyc, so a group may be only a fragment of its pathway.

1. 4-(2-Aminoethyl)-1,2-benzenediol:oxygen oxidoreductase(deaminating)(flavin-containing), EC 1.4.99.4
   Dopamine + H2O + O2 → 3,4-Dihydroxyphenylacetaldehyde + Hydrogen peroxide + Ammonium  (periplasm)

2. Allantoinase, EC 3.5.2.5
   Allantoin + H2O → Allantoate + H+  (cytosol)
   Genes: WP_085748991.1 or WP_085752663.1

3. Carbamate kinase, EC 2.7.2.2
   ATP + CO2 + Ammonium ⇌ ADP + Carbamoyl phosphate + 2 H+  (cytosol)
   Genes: WP_085750525.1

4. Cyanate aminohydrolase, EC 4.2.1.104
   Cyanate + 3 H+ + Bicarbonate → 2 CO2 + Ammonium  (cytosol)
   Genes: WP_085753577.1

5. GLYCL 2, EC 2.1.2.10
   CO2 + 5,10-Methylenetetrahydrofolate + NADH + Ammonium → Glycine + NAD+ + 5,6,7,8-Tetrahydrofolate  (cytosol)
   Genes: WP_085754203.1

6. Nitrate reductase (Ubiquinol-8)
   Ubiquinol-8 [cytosol] + Nitrate [periplasm] → Ubiquinone-8 [cytosol] + H2O [periplasm] + Nitrite [periplasm]
   Genes: WP_085751353.1 and WP_085751354.1 and WP_085751355.1

7. Nitrate reductase (Menaquinol-8) (periplasm), EC 1.7.99.4
   Menaquinol 8 [cytosol] + Nitrate [periplasm] → Menaquinone 8 [cytosol] + H2O [periplasm] + Nitrite [periplasm]
   Genes: WP_085751353.1 and WP_085751354.1 and WP_085751355.1

8. Nitric oxide dioxygenase, EC 1.14.12.17
   NADH + 2 Nitric oxide + 2 O2 → H+ + NAD+ + 2 Nitrate  (cytosol)
   Genes: WP_085748845.1

9. Ferredoxin-nitrate reductase, EC 1.7.7.2
   2 H+ + Nitrate + 2 Reduced ferredoxin → H2O + Nitrite + 2 Oxidized ferredoxin  (cytosol)
   Genes: WP_085750341.1

10. Nitric oxide dioxygenase, EC 1.14.12.17
   NADPH + 2 Nitric oxide + 2 O2 → H+ + NADP+ + 2 Nitrate  (cytosol)
   Genes: WP_085748845.1

11. Ureidoglycolate hydrolase, EC 3.5.3.19
   2 H+ + H2O + (-)-Ureidoglycolate → CO2 + Glyoxylate + 2 Ammonium  (cytosol)

Genes: WP_085748991.1, WP_085752663.1, WP_085750525.1, WP_085753577.1, WP_085754203.1, WP_085750341.1, WP_085751353.1, WP_085751354.1, WP_085751355.1, WP_085748845.1

Subsystem: Nitrogen metabolism